Polypeptide chain elongation in Suricata suricatta

Class: Protein biosynthesis. Proteins placed by automatic annotation (unreviewed entries).

Member: protein-synthesizing GTPase (EC 3.6.5.3). Genes: GFM1 (A0A673TZT1)
  GTP + H2O = GDP + phosphate + H(+) [RHEA:19669]
